Thiamine diphosphate biosynthesis in Clostridium saccharoperbutylacetonicum N1-4(HMT)

Class: Cofactor biosynthesis. Proteins placed by automatic annotation (unreviewed entries).

Sub-pathway: 4-methyl-5-(2-phosphoethyl)-thiazole from 5-(2-hydroxyethyl)-4-methylthiazole
Step 1 of 1: hydroxyethylthiazole kinase (EC 2.7.1.50). Genes: thiM (Cspa_c08420, M1M9J1)
  5-(2-hydroxyethyl)-4-methylthiazole + ATP = 4-methyl-5-(2-phosphooxyethyl)-thiazole + ADP + H(+) [RHEA:24212]

Sub-pathway: thiamine phosphate from 4-amino-2-methyl-5-diphosphomethylpyrimidine and 4-methyl-5-(2-phosphoethyl)-thiazole
Step 1 of 1: thiamine phosphate synthase (EC 2.5.1.3). Genes: thiE1 (Cspa_c08430, M1LP51)
  2-[(2R,5Z)-2-carboxy-4-methylthiazol-5(2H)-ylidene]ethyl phosphate + 4-amino-2-methyl-5-(diphosphooxymethyl)pyrimidine + 2 H(+) = thiamine phosphate + CO2 + diphosphate [RHEA:47844]
  2-(2-carboxy-4-methylthiazol-5-yl)ethyl phosphate + 4-amino-2-methyl-5-(diphosphooxymethyl)pyrimidine + 2 H(+) = thiamine phosphate + CO2 + diphosphate [RHEA:47848]
  4-methyl-5-(2-phosphooxyethyl)-thiazole + 4-amino-2-methyl-5-(diphosphooxymethyl)pyrimidine + H(+) = thiamine phosphate + diphosphate [RHEA:22328]

Not placed at a step:
Member: tRNA uracil 4-sulfurtransferase (EC 2.8.1.4). Genes: thiI (Cspa_c15290, M1MBK3)
  [ThiI sulfur-carrier protein]-S-sulfanyl-L-cysteine + a uridine in tRNA + 2 reduced [2Fe-2S]-[ferredoxin] + ATP + H(+) = [ThiI sulfur-carrier protein]-L-cysteine + a 4-thiouridine in tRNA + 2 oxidized [2Fe-2S]-[ferredoxin] + AMP + diphosphate [RHEA:24176]
  [ThiS sulfur-carrier protein]-C-terminal Gly-Gly-AMP + S-sulfanyl-L-cysteinyl-[cysteine desulfurase] + AH2 = [ThiS sulfur-carrier protein]-C-terminal-Gly-aminoethanethioate + L-cysteinyl-[cysteine desulfurase] + A + AMP + 2 H(+) [RHEA:43340]
Member: phosphomethylpyrimidine synthase (EC 4.1.99.17). Genes: thiC (Cspa_c08410, M1ME04)
  5-amino-1-(5-phospho-beta-D-ribosyl)imidazole + S-adenosyl-L-methionine = 4-amino-2-methyl-5-(phosphooxymethyl)pyrimidine + CO + 5'-deoxyadenosine + formate + L-methionine + 3 H(+) [RHEA:24840]
Member: thiazole synthase (EC 2.8.1.10). Genes: thiG (Cspa_c49010, M1ML58)
  [ThiS sulfur-carrier protein]-C-terminal-Gly-aminoethanethioate + 2-iminoacetate + 1-deoxy-D-xylulose 5-phosphate = [ThiS sulfur-carrier protein]-C-terminal Gly-Gly + 2-[(2R,5Z)-2-carboxy-4-methylthiazol-5(2H)-ylidene]ethyl phosphate + 2 H2O + H(+) [RHEA:26297]
